Path2Models BMID000000141799: Glyoxylate and dicarboxylate metabolism
Organism: Pan troglodytes
25 reactions and 32 genes.
The model assigns no subsystems; reactions are grouped by the KEGG pathway of their KEGG reaction, so a group may be only a fragment of its pathway. Arrows are two-way because the pipeline did not curate directions.

1. isocitrate hydro-lyase (cis-aconitate-forming) (MNXR30609_i), EC 4.2.1.3
   H2O + cis-aconitate(3-) ⇌ isocitrate(3-)  (intracellular)
   Genes: ACO1

2. citrate hydro-lyase (cis-aconitate-forming) (MNXR443_i), EC 4.2.1.3, 4.2.1.4
   H2O + cis-aconitate(3-) ⇌ citrate  (intracellular)
   Genes: ACO1

3. acetyl-CoA:oxaloacetate C-acetyltransferase (thioester-hydrolysing) (MNXR1298_i), EC 2.3.3.1, 2.3.3.3, 4.1.3.7
   H2O + acetyl-CoA(4-) + oxaloacetate ⇌ H(+) + CoA + citrate  (intracellular)
   Genes: CS or ACLY

4. Acetyl-CoA:acetyl-CoA C-acetyltransferase (MNXR341_i), EC 2.3.1.16, 2.3.1.9
   CoA + acetoacetyl-CoA(4-) ⇌ 2 acetyl-CoA(4-)  (intracellular)
   Genes: ACAT1 or ACAT2

5. L-Glutamate:ammonia ligase (ADP-forming) (MNXR32767_i), EC 6.3.1.2
   H(+) + L-glutamine zwitterion + ADP + phosphate ⇌ NH4(+) + ATP + L-glutamate  (intracellular)
   Genes: GLUL or GLS2 or GLS

6. Glycine:2-oxoglutarate aminotransferase (MNXR33777_i), EC 2.6.1.4, 2.6.1.44
   2-oxoglutarate + glycine ⇌ glyoxylate + L-glutamate  (intracellular)
   Genes: AGXT or AGXT2 or DAO

7. L-Serine:glyoxylate aminotransferase (MNXR5465_i), EC 2.6.1.45
   L-serine + glyoxylate ⇌ glycine + 3-hydroxypyruvate  (intracellular)
   Genes: AGXT

8. 5,10-Methylenetetrahydrofolate:glycine hydroxymethyltransferase (MNXR2619_i), EC 2.1.2.1
   (6R)-5,10-methylenetetrahydrofolate + H2O + glycine ⇌ L-serine + (6S)-5,6,7,8-tetrahydrofolate  (intracellular)
   Genes: SHMT2 or SHMT1 or AMT

9. glycine synthase (MNXR2758_i), EC 1.4.4.2, 1.8.1.4, 2.1.2.10
   glycine + (6S)-5,6,7,8-tetrahydrofolate + NAD(+) ⇌ NADH(2-) + CO(2) + NH4(+) + (6R)-5,10-methylenetetrahydrofolate  (intracellular)
   Genes: GCSH or LOC742399

10. (S)-malate:NAD+ oxidoreductase (MNXR3464_i), EC 1.1.1.299, 1.1.1.37, 1.1.1.38
   H(+) + NADH(2-) + oxaloacetate ⇌ NAD(+) + (S)-malate  (intracellular)
   Genes: MDH1 or MDH2

11. D-Glycerate:NAD+ 2-oxidoreductase (MNXR2769_i), EC 1.1.1.26, 1.1.1.29, 1.1.1.79, 1.1.1.81
   H(+) + NADH(2-) + 3-hydroxypyruvate ⇌ D-glycerate + NAD(+)  (intracellular)
   Genes: GRHPR

12. ATP:(R)-glycerate 3-phosphotransferase (MNXR2756_i), EC 2.7.1.31
   H(+) + 3-phospho-D-glycerate + ADP ⇌ D-glycerate + ATP  (intracellular)
   Genes: GLYCTK

13. D-Glycerate:NADP+ 2-oxidoreductase (MNXR3016_i), EC 1.1.1.79, 1.1.1.81, 1.1.1.92
   H(+) + 3-hydroxypyruvate + NADPH ⇌ D-glycerate + NADP(+)  (intracellular)
   Genes: GRHPR

14. glycolate:NADP+ oxidoreductase (MNXR2760_i), EC 1.1.1.26, 1.1.1.79
   H(+) + NADPH + glyoxylate ⇌ glycolate + NADP(+)  (intracellular)
   Genes: GRHPR or HAO2 or HAO1

15. Glycolate:oxygen 2-oxidoreductase (MNXR2764_i), EC 1.1.3.-, 1.1.3.15
   hydrogen peroxide + glyoxylate ⇌ glycolate + dioxygen  (intracellular)
   Genes: HAO2 or HAO1 or GRHPR

16. 2-Phosphoglycolate phosphohydrolase (MNXR4193_i), EC 3.1.3.18
   H2O + 2-phosphonatoglycolate(3-) ⇌ glycolate + phosphate  (intracellular)
   Genes: PGP

17. Glycolate:NAD+ oxidoreductase (MNXR2759_i), EC 1.1.1.26, 1.1.1.29, 1.1.1.79
   H(+) + NADH(2-) + glyoxylate ⇌ glycolate + NAD(+)  (intracellular)
   Genes: HAO2 or GRHPR or HAO1

18. hydrogen-peroxide:hydrogen-peroxide oxidoreductase (MNXR1045_i), EC 1.11.1.21, 1.11.1.6
   2 H2O + dioxygen ⇌ 2 hydrogen peroxide  (intracellular)
   Genes: CAT

19. hydroxypyruvate aldose-ketose-isomerase (MNXR3014_i), EC 5.3.1.22
   3-hydroxypyruvate ⇌ 2-hydroxy-3-oxopropanoate  (intracellular)
   Genes: HYI

20. (R)-Methylmalonyl-CoA CoA-carbonylmutase (MNXR3604_i), EC 5.4.99.2
   succinyl-CoA(5-) ⇌ (R)-methylmalonyl-CoA(5-)  (intracellular)
   Genes: MMUT

21. Methylmalonyl-CoA epimerase (MNXR3601_i), EC 5.1.99.1
   (R)-methylmalonyl-CoA(5-) ⇌ (S)-methylmalonyl-CoA(5-)  (intracellular)
   Genes: MCEE

22. Propanoyl-CoA:carbon-dioxide ligase (ADP-forming) (MNXR4384_i), EC 6.4.1.3
   H(+) + (S)-methylmalonyl-CoA(5-) + ADP + phosphate ⇌ ATP + bicarbonate + propionyl-CoA(4-)  (intracellular)
   Genes: PCCA or LOXL2

23. N-Formyl-L-aspartate amidohydrolase (MNXR6633_i), EC 3.5.1.15, 3.5.1.8
   H2O + N-formyl-L-aspartate(2-) ⇌ formate + L-aspartate(1-)  (intracellular)
   Genes: ACY3 or ASPA

24. N-Formyl-L-kynurenine amidohydrolase (MNXR2258_i), EC 3.5.1.9
   H(+) + L-kynurenine zwitterion + formate ⇌ N-formyl-L-kynurenine zwitterion + H2O  (intracellular)
   Genes: AFMID

25. (2S)-ethylmalonyl-CoA epimerase (MNXR61288_i), EC 5.1.99.1
   (2S)-ethylmalonyl-CoA ⇌ (S)-ethylmalonyl-CoA  (intracellular)
   Genes: MCEE

Genes: ACO1, CS, ACLY, MDH1, MDH2, ACAT1, ACAT2, GLUL, GLS2, GLS, GLYCTK, AGXT, SHMT2, SHMT1, AMT, GRHPR, AGXT2, DAO, MMUT, MCEE, PCCA, LOXL2, ACY3, ASPA, AFMID, HYI, HAO2, HAO1, PGP, GCSH, LOC742399, CAT